Organism: Cyanidioschyzon merolae
Source: MapMan bin assignment (Mercator4 X4, Ensembl Plants 39)

Genes assigned to this bin (1):
- CYME_CMS321C (probable non-canonical ubiquitin conjugating enzyme)

MapMan bin: Protein degradation > ER-associated protein degradation (ERAD) machinery > Ubc6 ubiquitin-conjugating component
Identifier: 19.1.5
Parent bin: Protein degradation > ER-associated protein degradation (ERAD) machinery
